Organism: Setaria italica
Source: MapMan bin assignment (PLAZA 5.0)

Genes assigned to this bin (1):
- Seita.9G366300

MapMan bin: Lipid metabolism > phytosterol biosynthesis > plant sterol pathway > sterol C-22 desaturase
Identifier: 5.5.1.9
Parent bin: Lipid metabolism > phytosterol biosynthesis > plant sterol pathway
